# Inflammatory mediator regulation of TRP channels - Propithecus coquereli (Coquerel's sifaka)
KEGG pathway pcoq04750
Organism: Propithecus coquereli (Coquerel's sifaka) (Eukaryotes > Animals > Mammals > Primates)
Projected from a reference pathway through KEGG orthologs, so not all of it need apply to this organism.
Class: Organismal Systems > Sensory system

The TRP channels that exhibit a unique response to temperature have been given the name thermo-TRPs. Among all thermo- TRP channels, TRPV1-4, TRPM8, and TRPA1 are expressed in subsets of nociceptive dorsal root ganglion (DRG) neuron cell bodies including their peripheral and central projections. These channels can be modulated indirectly by inflammatory mediators such as PGE2, bradykinin, ATP, NGF, and proinflammatory cytokines that are generated during tissue injury. While the noxious heat receptor TRPV1 is sensitized (that is, their excitability can be increased) by post-translational modifications upon activation of G-protein coupled receptors (GPCRs) or tyrosine kinase receptors, the receptors for inflammatory mediators, the same action appears to mainly desensitize TRPM8, the main somatic innocuous cold sensor. This aforementioned sensitization could allow the receptor to become active at body temperature, so it not only contributes toward thermal hypersensitivity but also is possibly a substrate for ongoing persistent pain.

Interactions and regulation (reference wiring, genes placed by orthology)
  Key: -> activation, -| inhibition, => induced expression, =| repressed expression, --- binding, -+- dissociation, ..> indirect effect, -/- lost interaction, ... state change.
  Prostaglandin E2 -> PTGER2/PTGER4
  PTGER2/PTGER4 -> GNAS/105820083 [GNAS]
  GNAS/105820083 [GNAS] -> ADCY1 group (ADCY1, ADCY2, ADCY3, ADCY4, ADCY5, ADCY6, ADCY7, ADCY8, ADCY9)
  ADCY1 group -> 3',5'-Cyclic AMP
  3',5'-Cyclic AMP -> PRKACA/PRKACB
  PRKACA/PRKACB -> TRPV1 (phosphorylation)
  PRKACA/PRKACB -> TRPV4 (indirect effect)
  PRKACA/PRKACB -| TRPM8 (indirect effect)
  Serotonin -> HTR2A/HTR2B/HTR2C
  HTR2A/HTR2B/HTR2C -> GNAQ
  GNAQ -> PLA2G4A group (PLA2G4A, PLA2G4B, PLA2G4E, PLA2G4D, PLA2G4F, PLA2G6); PLCB1 group (PLCB1, PLCB4, PLCB2, PLCB3)
  PLA2G4A group -> Arachidonate
  PLCB1 group -> D-myo-Inositol 1,4,5-trisphosphate; Diacylglycerol
  D-myo-Inositol 1,4,5-trisphosphate -> ITPR1/ITPR2/ITPR3
  Diacylglycerol -> PRKCE
  PRKCE -> PPP1CB/PPP1CC/PPP1CA; TRPV1
  PRKCE -> TRPA1 (phosphorylation)
  PPP1CB/PPP1CC/PPP1CA -| TRPM8 (dephosphorylation)
  KNG1 -> BDKRB1/BDKRB2
  BDKRB1/BDKRB2 -> GNAQ
  PLA2G4A group -> Arachidonate/(5Z,7E,9E,14Z,17Z)-Icosapentaenoate; Lysophospholipid
  Arachidonate/(5Z,7E,9E,14Z,17Z)-Icosapentaenoate -| TRPM8
  Lysophospholipid -> TRPM8
  5,6-EET/8,9-EET -> TRPV4
  F2RL1 -> GNAQ
  Diacylglycerol -> PRKCA group (PRKCA, PRKCB, PRKCG, PRKCD, PRKCE, PRKCQ, 105819725 [PRKCH])
  PRKCA group -> TRPV4 (phosphorylation)
  Histamine -> HRH1
  HRH1 -> GNAQ
  ATP -> P2RY2
  P2RY2 -> GNAQ
  Calcium cation -> PRKCE; TRPA1
  12(S)-HPETE -> TRPV1
  H+ -> TRPV1; ASIC1 group (ASIC1, ASIC2, ASIC3, ASIC4, ASIC5)
  Calcium cation -> TRPV1; CALM2 group (CALM2, CALM1, CALM3, CALML6, CALML4, CALML3, CALML5)
  CALM2 group -> CAMK2B group (CAMK2B, CAMK2D, CAMK2A, CAMK2G)
  CAMK2B group -> TRPV1 (phosphorylation)
  Capsaicin -> TRPV1
  12(S)-HPETE/15(S)-HPETE/5(S)-HETE -> TRPV1
  Phorbol -> TRPV4
  IL1B -> IL1R1/IL1RAP
  IL1R1/IL1RAP -> MAP2K3/MAP2K6 (indirect effect)
  MAP2K3/MAP2K6 -> MAPK14 group (MAPK14, MAPK13, MAPK12, MAPK11, MAPK10, MAPK9, 105815999 [JNK])
  MAPK14 group -> TRPV1 (indirect effect)
  Resiniferatoxin -> TRPV1
  N-Arachidonyldopamine -> TRPV1
  Anandamide -> TRPV1
  Ethanol -> TRPV1
  IGF1 -> TRPV2
  (-)-Menthol -> TRPM8
  Icilin -> TRPM8
  1,8-Cineole -> TRPM8
  Cinnamaldehyde -> TRPA1
  Allyl isothiocyanate -> TRPA1
  Allicin -> TRPA1
  NGF -> NTRK1
  NTRK1 -> PLCG1/PLCG2; PIK3CA group (PIK3CA, PIK3CD, PIK3CB, PIK3R3, PIK3R2, PIK3R1)
  PIK3CA group -> PRKCD
  PRKCD -> SRC
  SRC -> TRPV1 (phosphorylation)
  TRPV1 -> TRPV1 (indirect effect)
  PLCG1/PLCG2 -> Diacylglycerol; D-myo-Inositol 1,4,5-trisphosphate
  PRKCE -> TRPV1 (phosphorylation)
  (+)-Camphor/(-)-Camphor -> TRPV3
  2-Aminoethyl diphenylborinate -> TRPV3
  Icilin -> TRPA1

Genes
  PLA2G6 (105805284): 85/88 kDa calcium-independent phospholipase A2 isoform X1 [K16343; EC 3.1.1.4]
  PRKCD (105805862): protein kinase C delta type [K06068; EC 2.7.11.13]
  CALM2 (105805895): calmodulin [K02183]
  PLCB1 (105806167): LOW QUALITY PROTEIN: 1-phosphatidylinositol 4,5-bisphosphate phosphodiesterase beta-1 [K05858; EC 3.1.4.11]
  PLCB4 (105806182): 1-phosphatidylinositol 4,5-bisphosphate phosphodiesterase beta-4 isoform X1 [K05858; EC 3.1.4.11]
  PIK3CA (105806240): LOW QUALITY PROTEIN: phosphatidylinositol 4,5-bisphosphate 3-kinase catalytic subunit alpha isoform [K00922; EC 2.7.1.153]
  CYP2J89 (105806372): cytochrome P450 2J2-like [K07418; EC 1.14.14.1, 1.14.14.73, 1.14.14.74, 1.14.14.75]
  CYP2J2 (105806374): cytochrome P450 2J2 [K07418; EC 1.14.14.1, 1.14.14.73, 1.14.14.74, 1.14.14.75]
  CALM1 (105807119): calmodulin [K02183]
  ITPR2 (105807599): inositol 1,4,5-trisphosphate receptor type 2 [K04959]
  KNG1 (105807671): kininogen-1 isoform X1 [K03898]
  PRKACA (105807940): cAMP-dependent protein kinase catalytic subunit alpha isoform X1 [K04345; EC 2.7.11.11]
  IL1R1 (105808263): interleukin-1 receptor type 1 [K04386]
  ADCY5 (105808688): adenylate cyclase type 5 [K08045; EC 4.6.1.1]
  IL1RAP (105808785): interleukin-1 receptor accessory protein isoform X1 [K04723]
  ASIC4 (105808807): LOW QUALITY PROTEIN: acid-sensing ion channel 4 [K04831]
  ADCY7 (105808848): adenylate cyclase type 7 [K08047; EC 4.6.1.1]
  PRKCG (105809569): protein kinase C gamma type [K19663; EC 2.7.11.13]
  HTR2A (105809924): 5-hydroxytryptamine receptor 2A isoform X1 [K04157]
  NGF (105810582): beta-nerve growth factor [K02582]
  PRKCB (105810946): protein kinase C beta type isoform X1 [K19662; EC 2.7.11.13]
  ASIC5 (105811128): acid-sensing ion channel 5 [K04832]
  P2RY2 (105811524): P2Y purinoceptor 2 isoform X1 [K04269]
  MAPK14 (105812191): mitogen-activated protein kinase 14 [K04441; EC 2.7.11.24]
  MAPK13 (105812227): mitogen-activated protein kinase 13 [K04441; EC 2.7.11.24]
  CAMK2B (105812493): calcium/calmodulin-dependent protein kinase type II subunit beta isoform X1 [K04515; EC 2.7.11.17]
  ADCY1 (105812499): adenylate cyclase type 1 [K08041; EC 4.6.1.1]
  MAPK10 (105812700): mitogen-activated protein kinase 10 isoform X1 [K04440; EC 2.7.11.24]
  ITPR1 (105812706): inositol 1,4,5-trisphosphate receptor type 1 isoform X1 [K04958]
  ADCY4 (105812764): adenylate cyclase type 4 [K08044; EC 4.6.1.1]
  ADCY9 (105813177): adenylate cyclase type 9 isoform X1 [K08049; EC 4.6.1.1]
  PLA2G4A (105813188): cytosolic phospholipase A2 isoform X1 [K16342; EC 3.1.1.4]
  ADCY8 (105813348): adenylate cyclase type 8 isoform X1 [K08048; EC 4.6.1.1]
  PLCG2 (105813491): 1-phosphatidylinositol 4,5-bisphosphate phosphodiesterase gamma-2 [K05859; EC 3.1.4.11]
  ASIC2 (105813532): acid-sensing ion channel 2 isoform X1 [K04828]
  MAPK12 (105813949): mitogen-activated protein kinase 12 [K04441; EC 2.7.11.24]
  MAPK11 (105813961): mitogen-activated protein kinase 11 isoform X1 [K04441; EC 2.7.11.24]
  TRPM8 (105813996): transient receptor potential cation channel subfamily M member 8 [K04983]
  PIK3R3 (105814042): phosphatidylinositol 3-kinase regulatory subunit gamma [K02649]
  PLA2G4B (105814232): cytosolic phospholipase A2 beta [K16342; EC 3.1.1.4]
  PLA2G4E (105814234): cytosolic phospholipase A2 epsilon [K16342; EC 3.1.1.4]
  PLA2G4D (105814235): cytosolic phospholipase A2 delta [K16342; EC 3.1.1.4]
  PLA2G4F (105814236): cytosolic phospholipase A2 zeta [K16342; EC 3.1.1.4]
  PLCB2 (105814456): 1-phosphatidylinositol 4,5-bisphosphate phosphodiesterase beta-2 [K05858; EC 3.1.4.11]
  PTGER4 (105814843): prostaglandin E2 receptor EP4 subtype [K04261]
  BDKRB2 (105814963): B2 bradykinin receptor [K03916]
  BDKRB1 (105814965): B1 bradykinin receptor [K03915]
  IGF1 (105815122): insulin-like growth factor I [K05459]
  GNAQ (105815495): guanine nucleotide-binding protein G(q) subunit alpha [K04634]
  ASIC1 (105815806): acid-sensing ion channel 1 isoform X1 [K04829]
  105815999: mitogen-activated protein kinase 8 [K04440; EC 2.7.11.24]
  MAP2K3 (105816099): dual specificity mitogen-activated protein kinase kinase 3 [K04432; EC 2.7.12.2]
  TRPV2 (105816113): transient receptor potential cation channel subfamily V member 2 [K04971]
  PLCG1 (105816581): 1-phosphatidylinositol 4,5-bisphosphate phosphodiesterase gamma-1 isoform X1 [K01116; EC 3.1.4.11]
  HTR2B (105816718): 5-hydroxytryptamine receptor 2B [K04157]
  PPP1CB (105816940): serine/threonine-protein phosphatase PP1-beta catalytic subunit [K06269; EC 3.1.3.16]
  ADCY3 (105816960): adenylate cyclase type 3 [K08043; EC 4.6.1.1]
  TRPV3 (105816988): transient receptor potential cation channel subfamily V member 3 isoform X1 [K04972]
  TRPV1 (105816990): transient receptor potential cation channel subfamily V member 1 isoform X1 [K05222]
  CALM3 (105817634): calmodulin [K02183]
  HTR2C (105817734): 5-hydroxytryptamine receptor 2C [K04157]
  PRKCE (105818012): protein kinase C epsilon type [K18050; EC 2.7.11.13]
  ADCY6 (105818188): adenylate cyclase type 6 [K08046; EC 4.6.1.1]
  PIK3R2 (105818191): phosphatidylinositol 3-kinase regulatory subunit beta [K02649]
  105818461: cytochrome P450 2C21-like [K07413; EC 1.14.14.1]
  CAMK2D (105818927): calcium/calmodulin-dependent protein kinase type II subunit delta [K04515; EC 2.7.11.17]
  HRH1 (105819000): histamine H1 receptor [K04149]
  ALOX12 (105819472): arachidonate 12-lipoxygenase, 12S-type [K00458; EC 1.13.11.31]
  105819725: protein kinase C eta type [K18051; EC 2.7.11.13]
  105820083: neuroendocrine secretory protein 55-like [K04632]
  GNAS (105820084): guanine nucleotide-binding protein G(s) subunit alpha isoforms XLas isoform X1 [K04632]
  IL1B (105820326): interleukin-1 beta [K04519]
  PRKCA (105820421): protein kinase C alpha type [K02677; EC 2.7.11.13]
  CALML6 (105820913): LOW QUALITY PROTEIN: calmodulin-like protein 6 [K02183]
  ADCY2 (105821322): adenylate cyclase type 2 [K08042; EC 4.6.1.1]
  CAMK2A (105821522): calcium/calmodulin-dependent protein kinase type II subunit alpha [K04515; EC 2.7.11.17]
  ITPR3 (105821681): inositol 1,4,5-trisphosphate receptor type 3 [K04960]
  NTRK1 (105821881): high affinity nerve growth factor receptor isoform X1 [K03176; EC 2.7.10.1]
  SRC (105822028): proto-oncogene tyrosine-protein kinase Src [K05704; EC 2.7.10.2]
  TRPV4 (105823282): transient receptor potential cation channel subfamily V member 4 isoform X1 [K04973]
  MAPK9 (105823643): mitogen-activated protein kinase 9 isoform X1 [K04440; EC 2.7.11.24]
  PRKACB (105823839): cAMP-dependent protein kinase catalytic subunit beta isoform X1 [K04345; EC 2.7.11.11]
  CYP2C23 (105824363): cytochrome P450 2C23-like [K07413; EC 1.14.14.1]
  ASIC3 (105824607): acid-sensing ion channel 3 isoform X1 [K04830]
  MAP2K6 (105824710): dual specificity mitogen-activated protein kinase kinase 6 [K04433; EC 2.7.12.2]
  PIK3CD (105824997): phosphatidylinositol 4,5-bisphosphate 3-kinase catalytic subunit delta isoform [K00922; EC 2.7.1.153]
  TRPA1 (105825356): transient receptor potential cation channel subfamily A member 1 [K04984]
  CAMK2G (105825452): calcium/calmodulin-dependent protein kinase type II subunit gamma [K04515; EC 2.7.11.17]
  PPP1CC (105825623): serine/threonine-protein phosphatase PP1-gamma catalytic subunit [K06269; EC 3.1.3.16]
  PTGER2 (105825872): prostaglandin E2 receptor EP2 subtype [K04259]
  PIK3CB (105826540): phosphatidylinositol 4,5-bisphosphate 3-kinase catalytic subunit beta isoform [K00922; EC 2.7.1.153]
  F2RL1 (105826567): proteinase-activated receptor 2 [K04234]
  PIK3R1 (105826612): phosphatidylinositol 3-kinase regulatory subunit alpha isoform X1 [K02649]
  CALML4 (105826829): calmodulin-like protein 4 isoform X1 [K02183]
  CALML3 (105826912): calmodulin-like protein 3 [K02183]
  CALML5 (105826917): calmodulin-like protein 5 [K02183]
  PRKCQ (105826931): protein kinase C theta type [K18052; EC 2.7.11.13]
  PLCB3 (105827297): 1-phosphatidylinositol 4,5-bisphosphate phosphodiesterase beta-3 isoform X1 [K05858; EC 3.1.4.11]
  PPP1CA (105827364): serine/threonine-protein phosphatase PP1-alpha catalytic subunit [K06269; EC 3.1.3.16]

Compounds on the reference map, across all species
ATP; Calcium cation; H+; Diacylglycerol; Arachidonate; Histamine; (-)-Menthol; Ethanol; 3',5'-Cyclic AMP; Prostaglandin E2; Serotonin; (+)-Camphor; (-)-Camphor; Cinnamaldehyde; D-myo-Inositol 1,4,5-trisphosphate; Sodium cation; Leukotriene B4; (15S)-15-Hydroxy-5,8,11-cis-13-trans-eicosatetraenoate; 5(S)-HETE; 12(S)-HPETE; 15(S)-HPETE; Lysophospholipid; Capsaicin; Allicin; Phorbol; Resiniferatoxin; 1,8-Cineole; Anandamide; (5Z,7E,9E,14Z,17Z)-Icosapentaenoate; N-Arachidonyldopamine; 5,6-EET; 8,9-EET; Allyl isothiocyanate; Icilin; 2-Aminoethyl diphenylborinate

Related pathways
  Arachidonic acid metabolism; MAPK signaling pathway; Calcium signaling pathway
